Organism: Mus musculus (translated from human by orthology)
Evidence: text mining, prediction, high-throughput screens or automatic expansion of pathway diagrams; not curated as such by hand

Text-mined or predicted regulation:
1. E2f4 (Transcription factor E2F4) regulates transcription of [this gene product] [HTRIdb, PAZAR, DoRothEA confidence D; PMID 17531812]
2. Transcription factors without a cited paper, each regulates transcription of [this gene product]: Ctcf [ENCODE-distal]; Egr1, Esr1, Ets1, Foxa1, Hnf4a, Runx1, Stat1 [PAZAR, DoRothEA confidence D]; Elf5 [JASPAR, ReMap, DoRothEA confidence C]; Fos [HOCOMOCO, PAZAR, DoRothEA confidence C]; Gabpa [ENCODE-proximal]; Tal1 [ENCODE-proximal, PAZAR, DoRothEA confidence D]

Target: Chchd2
Identifier: Q9D1L0
Protein name: Coiled-coil-helix-coiled-coil-helix domain-containing protein 2